A KEGG organism pathway
Organism: Pectobacterium parvum (Prokaryotes > Bacteria > Enterobacteria > Pectobacterium)
The steps and any description are KEGG's general ones. This genome's genes are matched to them by orthology.

[Reaction sequence 1 (genes listed for only part of it)]
1) Palmitoyl-CoA => trans-Hexadec-2-enoyl-CoA. Palmitoyl-CoA + FAD <=> trans-Hexadec-2-enoyl-CoA + FADH2 (R01279, EC 1.3.99.-). Catalysed by acyl-CoA dehydrogenase: fadE (LOZ86_16095).
2) trans-Hexadec-2-enoyl-CoA <=> (S)-3-Hydroxyhexadecanoyl-CoA. (S)-3-Hydroxyhexadecanoyl-CoA <=> trans-Hexadec-2-enoyl-CoA + H2O (R04738, EC 4.2.1.17). Catalysed by 3-hydroxyacyl-CoA dehydrogenase / enoyl-CoA hydratase / 3-hydroxybutyryl-CoA epimerase: fadJ (LOZ86_07455); 3-hydroxyacyl-CoA dehydrogenase / enoyl-CoA hydratase / 3-hydroxybutyryl-CoA epimerase / enoyl-CoA isomerase: fadB (LOZ86_01865).
3) (S)-3-Hydroxyhexadecanoyl-CoA <=> 3-Oxopalmitoyl-CoA. (S)-3-Hydroxyhexadecanoyl-CoA + NAD+ <=> 3-Oxopalmitoyl-CoA + NADH + H+ (R04737, EC 1.1.1.35). Catalysed by 3-hydroxyacyl-CoA dehydrogenase / enoyl-CoA hydratase / 3-hydroxybutyryl-CoA epimerase: fadJ; 3-hydroxyacyl-CoA dehydrogenase / enoyl-CoA hydratase / 3-hydroxybutyryl-CoA epimerase / enoyl-CoA isomerase: fadB.
4) 3-Oxopalmitoyl-CoA <=> Tetradecanoyl-CoA + Acetyl-CoA. Tetradecanoyl-CoA + Acetyl-CoA <=> CoA + 3-Oxopalmitoyl-CoA (R03991, EC 2.3.1.16). Catalysed by acetyl-CoA acyltransferase: fadI (LOZ86_07450), fadA (LOZ86_01860).
5) Tetradecanoyl-CoA => trans-Tetradec-2-enoyl-CoA. Tetradecanoyl-CoA + FAD <=> trans-Tetradec-2-enoyl-CoA + FADH2 (R03990, EC 1.3.99.-). Catalysed by acyl-CoA dehydrogenase: fadE.
6) trans-Tetradec-2-enoyl-CoA <=> (S)-3-Hydroxytetradecanoyl-CoA. (S)-3-Hydroxytetradecanoyl-CoA <=> trans-Tetradec-2-enoyl-CoA + H2O (R04740, EC 4.2.1.17). Catalysed by 3-hydroxyacyl-CoA dehydrogenase / enoyl-CoA hydratase / 3-hydroxybutyryl-CoA epimerase: fadJ; 3-hydroxyacyl-CoA dehydrogenase / enoyl-CoA hydratase / 3-hydroxybutyryl-CoA epimerase / enoyl-CoA isomerase: fadB.
7) (S)-3-Hydroxytetradecanoyl-CoA <=> 3-Oxotetradecanoyl-CoA. (S)-3-Hydroxytetradecanoyl-CoA + NAD+ <=> 3-Oxotetradecanoyl-CoA + NADH (R04739, EC 1.1.1.35). Catalysed by 3-hydroxyacyl-CoA dehydrogenase / enoyl-CoA hydratase / 3-hydroxybutyryl-CoA epimerase: fadJ; 3-hydroxyacyl-CoA dehydrogenase / enoyl-CoA hydratase / 3-hydroxybutyryl-CoA epimerase / enoyl-CoA isomerase: fadB.
8) 3-Oxotetradecanoyl-CoA <=> Lauroyl-CoA + Acetyl-CoA. Lauroyl-CoA + Acetyl-CoA <=> CoA + 3-Oxotetradecanoyl-CoA (R03858, EC 2.3.1.16). Catalysed by acetyl-CoA acyltransferase: fadI, fadA.
9) Lauroyl-CoA => 2-trans-Dodecenoyl-CoA. Lauroyl-CoA + FAD <=> 2-trans-Dodecenoyl-CoA + FADH2 (R03857, EC 1.3.99.-). Catalysed by acyl-CoA dehydrogenase: fadE.
10) 2-trans-Dodecenoyl-CoA <=> (S)-3-Hydroxydodecanoyl-CoA. (S)-3-Hydroxydodecanoyl-CoA <=> 2-trans-Dodecenoyl-CoA + H2O (R04170, EC 4.2.1.17). Catalysed by 3-hydroxyacyl-CoA dehydrogenase / enoyl-CoA hydratase / 3-hydroxybutyryl-CoA epimerase: fadJ; 3-hydroxyacyl-CoA dehydrogenase / enoyl-CoA hydratase / 3-hydroxybutyryl-CoA epimerase / enoyl-CoA isomerase: fadB.
11) (S)-3-Hydroxydodecanoyl-CoA <=> 3-Oxododecanoyl-CoA. (S)-3-Hydroxydodecanoyl-CoA + NAD+ <=> 3-Oxododecanoyl-CoA + NADH + H+ (R04741, EC 1.1.1.35). Catalysed by 3-hydroxyacyl-CoA dehydrogenase / enoyl-CoA hydratase / 3-hydroxybutyryl-CoA epimerase: fadJ; 3-hydroxyacyl-CoA dehydrogenase / enoyl-CoA hydratase / 3-hydroxybutyryl-CoA epimerase / enoyl-CoA isomerase: fadB.
12) 3-Oxododecanoyl-CoA <=> Decanoyl-CoA + Acetyl-CoA. Decanoyl-CoA + Acetyl-CoA <=> CoA + 3-Oxododecanoyl-CoA (R04742, EC 2.3.1.16). Catalysed by acetyl-CoA acyltransferase: fadI, fadA.
13) Decanoyl-CoA => trans-Dec-2-enoyl-CoA. Decanoyl-CoA + FAD <=> trans-Dec-2-enoyl-CoA + FADH2 (R04754, EC 1.3.99.-). Catalysed by acyl-CoA dehydrogenase: fadE.
14) trans-Dec-2-enoyl-CoA <=> (S)-Hydroxydecanoyl-CoA. (S)-Hydroxydecanoyl-CoA <=> trans-Dec-2-enoyl-CoA + H2O (R04744, EC 4.2.1.17). Catalysed by 3-hydroxyacyl-CoA dehydrogenase / enoyl-CoA hydratase / 3-hydroxybutyryl-CoA epimerase: fadJ; 3-hydroxyacyl-CoA dehydrogenase / enoyl-CoA hydratase / 3-hydroxybutyryl-CoA epimerase / enoyl-CoA isomerase: fadB.
15) (S)-Hydroxydecanoyl-CoA <=> 3-Oxodecanoyl-CoA. Reaction R04743. No gene is listed for this step.
16) 3-Oxodecanoyl-CoA <=> Octanoyl-CoA + Acetyl-CoA. Octanoyl-CoA + Acetyl-CoA <=> CoA + 3-Oxodecanoyl-CoA (R03778, EC 2.3.1.16). Catalysed by acetyl-CoA acyltransferase: fadI, fadA.
17) Octanoyl-CoA => trans-Oct-2-enoyl-CoA. Octanoyl-CoA + FAD <=> trans-Oct-2-enoyl-CoA + FADH2 (R03777, EC 1.3.99.-). Catalysed by acyl-CoA dehydrogenase: fadE.
18) trans-Oct-2-enoyl-CoA <=> (S)-3-Hydroxyoctanoyl-CoA. (S)-3-Hydroxyoctanoyl-CoA <=> trans-Oct-2-enoyl-CoA + H2O (R04746, EC 4.2.1.17). Catalysed by 3-hydroxyacyl-CoA dehydrogenase / enoyl-CoA hydratase / 3-hydroxybutyryl-CoA epimerase: fadJ; 3-hydroxyacyl-CoA dehydrogenase / enoyl-CoA hydratase / 3-hydroxybutyryl-CoA epimerase / enoyl-CoA isomerase: fadB.
19) (S)-3-Hydroxyoctanoyl-CoA <=> 3-Oxooctanoyl-CoA. (S)-3-Hydroxyoctanoyl-CoA + NAD+ <=> 3-Oxooctanoyl-CoA + NADH + H+ (R04745, EC 1.1.1.35). Catalysed by 3-hydroxyacyl-CoA dehydrogenase / enoyl-CoA hydratase / 3-hydroxybutyryl-CoA epimerase: fadJ; 3-hydroxyacyl-CoA dehydrogenase / enoyl-CoA hydratase / 3-hydroxybutyryl-CoA epimerase / enoyl-CoA isomerase: fadB.
20) 3-Oxooctanoyl-CoA <=> Hexanoyl-CoA + Acetyl-CoA. Hexanoyl-CoA + Acetyl-CoA <=> CoA + 3-Oxooctanoyl-CoA (R04747, EC 2.3.1.16). Catalysed by acetyl-CoA acyltransferase: fadI, fadA.
21) Hexanoyl-CoA => trans-Hex-2-enoyl-CoA. Hexanoyl-CoA + FAD <=> trans-Hex-2-enoyl-CoA + FADH2 (R04751, EC 1.3.99.-). Catalysed by acyl-CoA dehydrogenase: fadE.
22) trans-Hex-2-enoyl-CoA <=> (S)-Hydroxyhexanoyl-CoA. (S)-Hydroxyhexanoyl-CoA <=> trans-Hex-2-enoyl-CoA + H2O (R04749, EC 4.2.1.17). Catalysed by 3-hydroxyacyl-CoA dehydrogenase / enoyl-CoA hydratase / 3-hydroxybutyryl-CoA epimerase: fadJ; 3-hydroxyacyl-CoA dehydrogenase / enoyl-CoA hydratase / 3-hydroxybutyryl-CoA epimerase / enoyl-CoA isomerase: fadB.
23) (S)-Hydroxyhexanoyl-CoA <=> 3-Oxohexanoyl-CoA. (S)-Hydroxyhexanoyl-CoA + NAD+ <=> 3-Oxohexanoyl-CoA + NADH + H+ (R04748, EC 1.1.1.35). Catalysed by 3-hydroxyacyl-CoA dehydrogenase / enoyl-CoA hydratase / 3-hydroxybutyryl-CoA epimerase: fadJ; 3-hydroxyacyl-CoA dehydrogenase / enoyl-CoA hydratase / 3-hydroxybutyryl-CoA epimerase / enoyl-CoA isomerase: fadB.
24) 3-Oxohexanoyl-CoA <=> Butanoyl-CoA + Acetyl-CoA. Acetyl-CoA + Butanoyl-CoA <=> CoA + 3-Oxohexanoyl-CoA (R01177, EC 2.3.1.16). Catalysed by acetyl-CoA acyltransferase: fadI, fadA.
25) Butanoyl-CoA => Crotonoyl-CoA. Butanoyl-CoA + FAD <=> FADH2 + Crotonoyl-CoA (R01175, EC 1.3.99.-). Catalysed by acyl-CoA dehydrogenase: fadE.
26) Crotonoyl-CoA <=> (S)-3-Hydroxybutanoyl-CoA. (S)-3-Hydroxybutanoyl-CoA <=> Crotonoyl-CoA + H2O (R03026, EC 4.2.1.17). Catalysed by 3-hydroxyacyl-CoA dehydrogenase / enoyl-CoA hydratase / 3-hydroxybutyryl-CoA epimerase: fadJ; 3-hydroxyacyl-CoA dehydrogenase / enoyl-CoA hydratase / 3-hydroxybutyryl-CoA epimerase / enoyl-CoA isomerase: fadB.
27) (S)-3-Hydroxybutanoyl-CoA <=> Acetoacetyl-CoA. (S)-3-Hydroxybutanoyl-CoA + NAD+ <=> Acetoacetyl-CoA + NADH + H+ (R01975, EC 1.1.1.35). Catalysed by 3-hydroxyacyl-CoA dehydrogenase / enoyl-CoA hydratase / 3-hydroxybutyryl-CoA epimerase: fadJ; 3-hydroxyacyl-CoA dehydrogenase / enoyl-CoA hydratase / 3-hydroxybutyryl-CoA epimerase / enoyl-CoA isomerase: fadB.
28) Acetoacetyl-CoA <=> Acetyl-CoA. 2 Acetyl-CoA <=> CoA + Acetoacetyl-CoA (R00238, EC 2.3.1.16). Catalysed by acetyl-CoA acyltransferase: fadI, fadA.

[Further reactions]
  Hexadecanoic acid <=> Palmitoyl-CoA. ATP + Hexadecanoic acid + CoA <=> AMP + Palmitoyl-CoA + Diphosphate (R01280, EC 6.2.1.3). Catalysed by long-chain-fatty-acid---CoA ligase: fadD (LOZ86_09775), LOZ86_18185.
  (S)-3-Hydroxybutanoyl-CoA <=> (R)-3-Hydroxybutanoyl-CoA (R03276, EC 5.1.2.3). Catalysed by 3-hydroxyacyl-CoA dehydrogenase / enoyl-CoA hydratase / 3-hydroxybutyryl-CoA epimerase: fadJ; 3-hydroxyacyl-CoA dehydrogenase / enoyl-CoA hydratase / 3-hydroxybutyryl-CoA epimerase / enoyl-CoA isomerase: fadB.
  Acyl-carrier protein + Long-chain fatty acid <=> Long-chain acyl-[acyl-carrier protein]. ATP + Long-chain fatty acid + Acyl-carrier protein <=> AMP + Diphosphate + Long-chain acyl-[acyl-carrier protein] (R01406, EC 6.2.1.20). Catalysed by acyl-[acyl-carrier-protein]-phospholipid O-acyltransferase / long-chain-fatty-acid--[acyl-carrier-protein] ligase: aas (LOZ86_04515).
  cis,cis-3,6-Dodecadienoyl-CoA <=> trans,cis-Lauro-2,6-dienoyl-CoA (R04756, EC 5.3.3.8). Catalysed by 3-hydroxyacyl-CoA dehydrogenase / enoyl-CoA hydratase / 3-hydroxybutyryl-CoA epimerase / enoyl-CoA isomerase: fadB.
  Primary alcohol <=> Aldehyde. Primary alcohol + NAD+ <=> Aldehyde + NADH + H+ (R00623, EC 1.1.1.1). Catalysed by S-(hydroxymethyl)glutathione dehydrogenase / alcohol dehydrogenase: LOZ86_13000; acetaldehyde dehydrogenase / alcohol dehydrogenase: adhE (LOZ86_10270).

The pathway described above: Fatty acid degradation - Pectobacterium parvum
KEGG pathway ppav00071
Class: Metabolism > Lipid metabolism

[Modules complete in this genome]
  beta-Oxidation, acyl-CoA synthesis (M00086)
  beta-Oxidation (M00087)
